Organism: Solanum tuberosum
Source: MapMan bin assignment (PLAZA 5.0)

Genes assigned to this bin (2):
- LOC102599197 (chorismate mutase 1, chloroplastic)
- LOC102589786 (chorismate mutase 2)

MapMan bin: Amino acid metabolism > biosynthesis > shikimate family > phenylalanine and tyrosine > chorismate mutase
Identifier: 4.1.5.2.1
Parent bin: Amino acid metabolism > biosynthesis > shikimate family > phenylalanine and tyrosine
